Pathway: Alanine, aspartate and glutamate metabolism - Micromonospora ureilytica DB10_83
KEGG pathway mue00250
Organism: Micromonospora ureilytica DB10_83 (Prokaryotes > Bacteria > Actinomycetota > Micromonosporales)
Derived from the reference map by orthology, which does not show that the pathway is active here.
Only part of this genome's gene assignments is listed here.
Class: Metabolism > Amino acid metabolism

Reactions:
  L-Aspartate => N-Carbamoyl-L-aspartate. Carbamoyl phosphate + L-Aspartate <=> Orthophosphate + N-Carbamoyl-L-aspartate (R01397, EC 2.1.3.2). Catalysed by aspartate carbamoyltransferase catalytic subunit: ACSTAZ_11400.
